ADP-L-glycero-beta-D-manno-heptose biosynthesis in Sporocytophaga myxococcoides

Class: Nucleotide-sugar biosynthesis. Proteins placed by automatic annotation (unreviewed entries).

Sub-pathway: ADP-L-glycero-beta-D-manno-heptose from D-glycero-beta-D-manno-heptose 7-phosphate
Step 1 of 4: D-glycero-beta-D-manno-heptose-7-phosphate kinase (EC 2.7.1.167); D-glycero-beta-D-manno-heptose 1-phosphate adenylyltransferase (EC 2.7.7.70). Genes: hldE (MYP_3189, A0A098LG66)
  D-glycero-beta-D-manno-heptose 7-phosphate + ATP = D-glycero-beta-D-manno-heptose 1,7-bisphosphate + ADP + H(+) [RHEA:27473]
  D-glycero-beta-D-manno-heptose 1-phosphate + ATP + H(+) = ADP-D-glycero-beta-D-manno-heptose + diphosphate [RHEA:27465]
Step 4 of 4: ADP-glyceromanno-heptose 6-epimerase (EC 5.1.3.20). Genes: hldD (MYP_4648, A0A098LMS6)
  ADP-D-glycero-beta-D-manno-heptose = ADP-L-glycero-beta-D-manno-heptose [RHEA:17577]
